Organism: Schrenkiella parvula
Source: MapMan bin assignment (PLAZA 5.0)

Genes assigned to this bin (2):
- Sp1g24410
- Sp2g18480

MapMan bin: Protein homeostasis > protein quality control > mitochondrial Hsp70 chaperone system > co-chaperone (Hsp40)
Identifier: 19.1.3.2
Parent bin: Protein homeostasis > protein quality control > mitochondrial Hsp70 chaperone system
